Fatty acid and lipid metabolism

Organism: Oryza glumaepatula
Source: Plant Reactome R-OGU-3906998; GO: lipid metabolic process (GO:0006629)

Inferred computationally, by protein orthology, from the curated rice pathway; names of forms and residue numbers follow that pathway's proteins.

Parent pathway: Metabolism and regulation
Sub-pathways:
- Choline biosynthesis I (followed by: Choline biosynthesis III)
- Choline biosynthesis III
- Acyl-CoA synthetase pathway
- Cholesterol biosynthesis I
- Cholesterol biosynthesis II (via 24,25-dihydrolanosterol)
- Cholesterol biosynthesis III (via desmosterol)
- Glycolipid desaturation
- Lipid-A-precursor biosynthesis
- Cardiolipin biosynthesis
- Phospholipid biosynthesis I
- Sphingolipid metabolism

Members (sub-pathways included) (77): OGLUM01G00080, OGLUM01G00250, OGLUM01G01330, OGLUM01G05130, OGLUM01G30660, OGLUM01G31400, OGLUM01G32930, OGLUM01G35270, OGLUM01G35690, OGLUM01G37370, OGLUM01G37380, OGLUM01G37840, OGLUM01G38070, OGLUM01G38400, OGLUM01G41670, OGLUM01G46920, OGLUM01G46930, OGLUM01G46940, OGLUM01G47780, OGLUM01G49810, OGLUM02G05460, OGLUM02G19930, OGLUM02G22220, OGLUM02G25970, OGLUM02G26980, OGLUM02G29820, OGLUM02G30940, OGLUM02G31720, OGLUM02G33030, OGLUM02G37790, OGLUM03G00190, OGLUM03G01470, OGLUM03G10730, OGLUM03G11520, OGLUM03G13570, OGLUM03G20760, OGLUM03G35950, OGLUM03G37760, OGLUM05G04730, OGLUM05G06030, OGLUM05G12080, OGLUM05G22680, OGLUM05G23130, OGLUM05G25310, OGLUM05G26290, OGLUM05G26730, OGLUM06G06990, OGLUM06G08610, OGLUM06G14240, OGLUM06G21450, OGLUM06G21460, OGLUM07G00150, OGLUM07G00190, OGLUM07G06140, OGLUM07G11130, OGLUM07G16720, OGLUM07G23020, OGLUM08G03850, OGLUM08G16940, OGLUM09G10970, OGLUM09G11970, OGLUM09G18830, OGLUM10G00300, OGLUM10G04400, OGLUM10G05770, OGLUM10G14420, OGLUM10G16250, OGLUM10G19740, OGLUM10G19800, OGLUM11G00310, OGLUM11G14430, OGLUM11G20130, OGLUM11G22980, OGLUM12G00200, OGLUM12G04950, OGLUM12G21260, PSD2